Organism: Sphingopyxis fribergensis. Proteins placed by automatic annotation (unreviewed entries).

Sub-pathway: sirohydrochlorin from precorrin-2
Step 1 of 1: precorrin-2 dehydrogenase (EC 1.3.1.76). Genes: SKP52_16760 (A0A0A7PJR3)
  precorrin-2 + NAD(+) = sirohydrochlorin + NADH + 2 H(+) [RHEA:15613]

Not placed at a step:
Other members. Genes: cysG (SKP52_11205, A0A0A7PGC3)

Pathway: siroheme biosynthesis (porphyrin-containing compound metabolism) in Sphingopyxis fribergensis.
